One subsystem of 754.3 (emmamglass/PATHGENN), a genome-scale metabolic model of Pasteurella dagmatis: 3 reactions and 2 genes.
The model file names no subsystems; reactions are grouped by the subsystem or pathway that their identifiers have in BiGG, VMH, KEGG or MetaCyc, so a group may be only a fragment of its pathway.
The model names genes by KEGG entries, such as now:GBF35_11770. These are probably homologs, not this organism's own genes.

reaction | equation | compartment | EC | gene rule | PMID
phenylacrylic acid decarboxylase | 4-Coumarate + H+ => 4-Vinylphenol + CO2 | cytosol | 4.1.1.- | pdag:4362423_00704 | -
rxn02415 | Caffeate + H+ => 3,4-Dihydroxystyrene + CO2 | cytosol | 4.1.1.- | pdag:4362423_00704 | -
Beta-D-Glucosyl-2-Coumarinate Glucohydrolase | beta-D-Glucosyl-2-coumarinate + H2O <=> 2-Coumarinate + beta-D-Glucose | cytosol | 3.2.1.21 | now:GBF35_11770 | -

Genes: pdag:4362423_00704, now:GBF35_11770

Subsystem: Phenylpropanoid biosynthesis